Organism: Macaca mulatta

Receptors in cell-cell communication lists:
1. FAT4: listed by ConnectomeDB2025; inferred from the human pair; PMID 28826487

Ligand: DCHS1